A KEGG organism pathway
Organism: Lactobacillus crispatus (Prokaryotes > Bacteria > Bacilli > Lactobacillus)
Genes are placed on KEGG's reference pathway by orthology. The organism may not use every step.

Reactions
Acetyl-CoA => Acetoacetyl-CoA. 2 Acetyl-CoA <=> CoA + Acetoacetyl-CoA (R00238, EC 2.3.1.9). Catalysed by acetyl-CoA C-acetyltransferase: atoB (LCRIS_00630).
Glycine => L-Serine. 5,10-Methylenetetrahydrofolate + Glycine + H2O <=> Tetrahydrofolate + L-Serine (R00945, EC 2.1.2.1). Catalysed by glycine hydroxymethyltransferase: glyA (LCRIS_00264).
L-Glutamate => L-Glutamine. ATP + L-Glutamate + Ammonia <=> ADP + Orthophosphate + L-Glutamine (R00253, EC 6.3.1.2). Catalysed by glutamine synthetase: glnA (LCRIS_01451).
D-Glycerate => 2-Phospho-D-glycerate. D-Glycerate + ATP <=> 2-Phospho-D-glycerate + ADP (R08572, EC 2.7.1.165). Catalysed by glycerate 2-kinase: glxK (LCRIS_00728).
4-Hydroxy-2-oxoglutarate <=> Pyruvate + Glyoxylate (R00470, EC 4.1.3.42). Catalysed by 2-dehydro-3-deoxyphosphogluconate aldolase / (4S)-4-hydroxy-2-oxoglutarate aldolase: eda (LCRIS_01552).

The pathway described above: Glyoxylate and dicarboxylate metabolism - Lactobacillus crispatus
KEGG pathway lcr00630
Class: Metabolism > Carbohydrate metabolism
